Lipid A biosynthesis in Methylophilus TWE2

Genome GCF_001183865.1 (Betaproteobacteria); 9 of 9 orthologous groups present.

- LpxA, Acyl-[acyl carrier protein]--UDP-N-acetylglucosamine O-acyltransferase (COG1043; EC 2.3.1.129): ACJ67_RS05890 (WP_049638272.1, 259 aa)
- LpxC, UDP-3-O-acyl-N-acetylglucosamine deacetylase (COG0774; EC 3.5.1.108): ACJ67_RS12475 (WP_049639349.1, 311 aa)
- LpxD, UDP-3-O-[3-hydroxymyristoyl] glucosamine N-acyltransferase (COG1044; EC 2.3.1.191): ACJ67_RS05880 (WP_049638271.1, 352 aa), ACJ67_RS08765 (WP_049638746.1, 197 aa)
- LpxB, Lipid A disaccharide synthetase (COG0763; EC 2.4.1.182): ACJ67_RS05895 (WP_049638273.1, 387 aa)
- LpxK, Tetraacyldisaccharide-1-P 4'-kinase (Lipid A 4'-kinase) (COG1663; EC 2.7.1.130): ACJ67_RS04625 (WP_049638074.1, 341 aa)
- KdsA, 3-deoxy-D-manno-octulosonic acid (KDO) 8-phosphate synthase (COG2877; EC 2.5.1.55): ACJ67_RS06585 (WP_049638390.1, 279 aa)
- KdsB, CMP-2-keto-3-deoxyoctulosonic acid synthetase (COG1212; EC 2.7.7.38): ACJ67_RS04635 (WP_049638076.1, 246 aa)
- KdtA, 3-deoxy-D-manno-octulosonic-acid transferase (COG1519; EC 2.4.99.12;EC 2.4.99.13): ACJ67_RS01205 (WP_049637537.1, 427 aa)
- LpxP, Palmitoleoyl-ACP: Kdo2-lipid-IV acyltransferase (COG1560; EC 2.3.1.242): ACJ67_RS10020 (WP_049638956.1, 289 aa)
